A KEGG organism pathway
Organism: Robiginitalea insularis IMCC44478
Genes are placed on KEGG's reference pathway by orthology. The organism may not use every step.
Only part of this genome's gene assignments is listed here.

## Reactions
D-Fructose 6-phosphate => D-Fructose 1,6-bisphosphate. ATP + D-Fructose 6-phosphate <=> ADP + D-Fructose 1,6-bisphosphate (R00756, EC 2.7.1.11). Catalysed by 6-phosphofructokinase 1: pfkA (ACT6NV_12460).
D-Glyceraldehyde 3-phosphate <=> Glycerone phosphate (R01015, EC 5.3.1.1). Catalysed by triosephosphate isomerase (TIM): tpiA (ACT6NV_10495).

Name of this pathway: Fructose and mannose metabolism - Robiginitalea insularis IMCC44478
KEGG pathway ris00051
Class: Metabolism > Carbohydrate metabolism
